MapMan bin: Protein homeostasis > proteolysis > metallopeptidase activities > aminopeptidase activities > M18-class aspartyl aminopeptidase (DAP)
Species: Ananas comosus
Database: MapMan bin assignment (PLAZA 5.0)
Identifier: 19.4.5.6.4
Parent bin: Protein homeostasis > proteolysis > metallopeptidase activities > aminopeptidase activities

Genes assigned to this bin (2):
- Aco003495
- LOC109722747 (probable aspartyl aminopeptidase)
